# Phytohormone action > signalling peptides > NCRP (non-cysteine-rich-peptide) category > phytosulfokine activity > pythosulfokine peptide receptor (PSKR)

Organism: Lotus japonicus
Source: MapMan bin assignment (PLAZA 5.0)

Genes assigned to this bin (2):
- Lj1g0024352
- Lj3g0012716

Identifier: 11.10.1.2.2
Parent bin: Phytohormone action > signalling peptides > NCRP (non-cysteine-rich-peptide) category > phytosulfokine activity
